# Glycine, serine and threonine metabolism - Stenotrophomonas oahuensis
KEGG pathway sou00260
Organism: Stenotrophomonas oahuensis (Prokaryotes > Bacteria > other Gammaproteobacteria > Stenotrophomonas)
The steps and any description are KEGG's general ones. This genome's genes are matched to them by orthology.
Class: Metabolism > Amino acid metabolism

Threonine biosynthesis, aspartate => homoserine => threonine (module M00018, complete in this genome)
Step 1: L-Aspartate => 4-Phospho-L-aspartate. ATP + L-Aspartate <=> ADP + 4-Phospho-L-aspartate (R00480, EC 2.7.2.4). Catalysed by bifunctional aspartokinase / homoserine dehydrogenase 1: thrA (PDM29_15955); bifunctional diaminopimelate decarboxylase / aspartate kinase: PDM29_12645.
Step 2: 4-Phospho-L-aspartate => L-Aspartate 4-semialdehyde. L-Aspartate 4-semialdehyde + Orthophosphate + NADP+ <=> 4-Phospho-L-aspartate + NADPH + H+ (R02291, EC 1.2.1.11). Catalysed by aspartate-semialdehyde dehydrogenase: PDM29_01010.
Step 3: L-Aspartate 4-semialdehyde <=> L-Homoserine. L-Homoserine + NAD+ <=> L-Aspartate 4-semialdehyde + NADH + H+ (R01773, EC 1.1.1.3). Catalysed by homoserine dehydrogenase: PDM29_02130; bifunctional aspartokinase / homoserine dehydrogenase 1: thrA. Alternatively: L-Homoserine + NADP+ <=> L-Aspartate 4-semialdehyde + NADPH + H+ (R01775, EC 1.1.1.3). Catalysed by homoserine dehydrogenase: PDM29_02130; bifunctional aspartokinase / homoserine dehydrogenase 1: thrA.
Step 4: L-Homoserine => O-Phospho-L-homoserine. ATP + L-Homoserine <=> ADP + O-Phospho-L-homoserine (R01771, EC 2.7.1.39). Catalysed by homoserine kinase: PDM29_15960.
Step 5: O-Phospho-L-homoserine => L-Threonine. O-Phospho-L-homoserine + H2O <=> L-Threonine + Orthophosphate (R01466, EC 4.2.3.1). Catalysed by threonine synthase: thrC (PDM29_15965).

Glycine cleavage system (module M00621, complete in this genome)
Step 1: Glycine + Lipoylprotein <=> [Protein]-S8-aminomethyldihydrolipoyllysine + CO2 (R03425, EC 1.4.4.2). Catalysed by glycine cleavage system P protein (glycine dehydrogenase): gcvP (PDM29_01895).
Step 2: [Protein]-S8-aminomethyldihydrolipoyllysine + Tetrahydrofolate <=> Dihydrolipoylprotein + 5,10-Methylenetetrahydrofolate + Ammonia (R04125, EC 2.1.2.10). Catalysed by glycine cleavage system T protein (aminomethyltransferase): gcvT (PDM29_02245).
Step 3: Dihydrolipoylprotein => Lipoylprotein. Dihydrolipoylprotein + NAD+ <=> Lipoylprotein + NADH + H+ (R03815, EC 1.8.1.4). Catalysed by dihydrolipoyl dehydrogenase: lpdA (PDM29_04430), lpdA (PDM29_20280).
Step 4: From the substrate of step 2: Glycine + Tetrahydrofolate => Ammonia + 5,10-Methylenetetrahydrofolate. Glycine + Tetrahydrofolate + NAD+ <=> 5,10-Methylenetetrahydrofolate + Ammonia + CO2 + NADH + H+ (R01221, EC 1.4.1.27). Catalysed by glycine cleavage system P protein (glycine dehydrogenase): gcvP; dihydrolipoyl dehydrogenase: lpdA; glycine cleavage system T protein (aminomethyltransferase): gcvT; glycine cleavage system H protein: gcvH (PDM29_02240).

Cysteine biosynthesis, homocysteine + serine => cysteine (module M00338, complete in this genome)
Step 1: L-Serine + L-Homocysteine => L-Cystathionine. L-Serine + L-Homocysteine <=> L-Cystathionine + H2O (R01290, EC 4.2.1.22). Catalysed by cystathionine beta-synthase: PDM29_10230.
Step 2: L-Cystathionine <=> L-Cysteine. L-Cystathionine + H2O <=> L-Cysteine + Ammonia + 2-Oxobutanoate (R01001, EC 4.4.1.1). Catalysed by cystathionine gamma-lyase: PDM29_10235.

Serine biosynthesis, glycerate-3P => serine (module M00020, partly present)
Step 1: 3-Phospho-D-glycerate <=> 3-Phosphonooxypyruvate. 3-Phospho-D-glycerate + NAD+ <=> 3-Phosphonooxypyruvate + NADH + H+ (R01513, EC 1.1.1.95). Catalysed by D-3-phosphoglycerate dehydrogenase / 2-oxoglutarate reductase: serA (PDM29_16115).
Step 2: 3-Phosphonooxypyruvate <=> O-Phospho-L-serine. O-Phospho-L-serine + 2-Oxoglutarate <=> 3-Phosphonooxypyruvate + L-Glutamate (R04173, EC 2.6.1.52). Catalysed by phosphoserine aminotransferase: serC (PDM29_19855).
Step 3: O-Phospho-L-serine => L-Serine. Reaction R00582. No gene is listed for this step.

Further reactions
- Glycine <=> L-Serine. 5,10-Methylenetetrahydrofolate + Glycine + H2O <=> Tetrahydrofolate + L-Serine (R00945, EC 2.1.2.1). Catalysed by glycine hydroxymethyltransferase: PDM29_10640.
- L-Serine => Pyruvate. L-Serine <=> Pyruvate + Ammonia (R00220, EC 4.3.1.17, 4.3.1.19). Catalysed by L-serine dehydratase: PDM29_02120; threonine dehydratase: PDM29_03480, PDM29_05935.
- L-Threonine <=> Glycine. L-Threonine <=> Glycine + Acetaldehyde (R00751, EC 4.1.2.48). Catalysed by threonine aldolase: ltaE (PDM29_17735).
- Glycine <=> L-2-Amino-3-oxobutanoic acid. Acetyl-CoA + Glycine <=> CoA + L-2-Amino-3-oxobutanoic acid (R00371, EC 2.3.1.29). Catalysed by glycine C-acetyltransferase: kbl (PDM29_11725).
- Glycine <=> L-Allothreonine. L-Allothreonine <=> Glycine + Acetaldehyde (R06171, EC 4.1.2.48). Catalysed by threonine aldolase: ltaE.
- L-Threonine => 2-Oxobutanoate. L-Threonine <=> 2-Oxobutanoate + Ammonia (R00996, EC 4.3.1.19). Catalysed by threonine dehydratase: PDM29_03480, PDM29_05935.
- L-Threonine => L-2-Amino-3-oxobutanoic acid. L-Threonine + NAD+ <=> L-2-Amino-3-oxobutanoic acid + NADH + H+ (R01465, EC 1.1.1.103). Catalysed by threonine 3-dehydrogenase: tdh (PDM29_11735).
- L-Serine => L-Cysteine. L-Serine + Hydrogen sulfide <=> L-Cysteine + H2O (R00891, EC 4.2.1.22). Catalysed by cystathionine beta-synthase: PDM29_10230.
- L-Serine => Phosphatidylserine. CDP-diacylglycerol + L-Serine <=> CMP + Phosphatidylserine (R01800, EC 2.7.8.8). Catalysed by CDP-diacylglycerol---serine O-phosphatidyltransferase: pssA (PDM29_10435), PDM29_19475.
- L-Serine => L-Tryptophan. L-Serine + Indoleglycerol phosphate <=> L-Tryptophan + D-Glyceraldehyde 3-phosphate + H2O (R02722, EC 4.2.1.20). Catalysed by tryptophan synthase alpha chain: trpA (PDM29_00955); tryptophan synthase beta chain: trpB (PDM29_00960).
- D-Glycerate <=> Hydroxypyruvate. D-Glycerate + NAD+ <=> Hydroxypyruvate + NADH + H+ (R01388, EC 1.1.1.81). Catalysed by glyoxylate/hydroxypyruvate/2-ketogluconate reductase: PDM29_01015.
- D-Glycerate <=> Hydroxypyruvate. D-Glycerate + NADP+ <=> Hydroxypyruvate + NADPH + H+ (R01392, EC 1.1.1.79, 1.1.1.81). Catalysed by glyoxylate/hydroxypyruvate/2-ketogluconate reductase: PDM29_01015.
- D-Glycerate => 3-Phospho-D-glycerate. ATP + D-Glycerate <=> ADP + 3-Phospho-D-glycerate (R01514, EC 2.7.1.31). Catalysed by D-glycerate 3-kinase: PDM29_02050.
- 2-Phospho-D-glycerate <=> 3-Phospho-D-glycerate (R01518, EC 5.4.2.11). Catalysed by 2,3-bisphosphoglycerate-dependent phosphoglycerate mutase: gpmA (PDM29_13565).

Modules complete in this genome
- Cysteine biosynthesis, homocysteine + serine => cysteine (M00338)
- Threonine biosynthesis, aspartate => homoserine => threonine (M00018)
- Glycine cleavage system (M00621)
